Metabolic network seed_Seed177416_3 of Francisella tularensis subsp. tularensis (strain SCHU S4 / Schu 4): one group of reactions.

- S-Adenosyl-L-homocysteine hydrolase (rxn00141): S-adenosyl-L-homocysteine + H2O <=> adenosine + L-homocysteine [cytoplasm]

Group: Hydrolases: acting on carbon-sulfur bonds (EC 3.13)
